Pyruvate fermentation to lactate in Macrococcus brunensis

Class: Fermentation. Proteins placed by automatic annotation (unreviewed entries).

Sub-pathway: (S)-lactate from pyruvate
Step 1 of 1: L-lactate dehydrogenase (EC 1.1.1.27). Genes: ldh (ERX27_03160, A0A4R6BF33)
  (S)-lactate + NAD(+) = pyruvate + NADH + H(+) [RHEA:23444]
